EMBL GEMs Amphibacillus sediminis NBRC 103570: Murein Biosynthesis
Organism: Amphibacillus sediminis NBRC 103570
9 reactions and 6 genes.
The model file names no subsystems; reactions are grouped by the subsystem or pathway that their identifiers have in BiGG, VMH, KEGG or MetaCyc, so a group may be only a fragment of its pathway.

reaction | equation | compartment | EC | gene rule | PMID
ACNPLYS: N-Acetylneuraminate pyruvate-lyase | N-Acetyl-D-mannosamine + H2O + Phosphoenolpyruvate → N-Acetylneuraminate + Phosphate | cytosol | 2.5.1.56 | WP_067843867.1 | -
MDDCP5pp: Murein D,D-carboxypeptidase (murein5p3p) (periplasm) | H2O + Two linked disacharide pentapeptide and tripeptide murein units (uncrosslinked, middle of chain) → D-Alanine + Two linked disacharide tetrapeptide and tripeptide murein units (uncrosslinked, middle of chain) | periplasm | 3.4.16.4 | WP_067836649.1 | -
MPTG: Murein polymerizing transglycosylase | 2 Undecaprenyl-diphospho-N-acetylmuramoyl-(N-acetylglucosamine)-L-ala-D-glu-meso-2,6-diaminopimeloyl-D-ala-D-ala [cytosol] → 2 H+ [cytosol] + 2 Undecaprenyl diphosphate [cytosol] + Two linked disacharide pentapeptide murein units (uncrosslinked, middle of chain) [periplasm] | several | - | WP_067838846.1 or WP_067841141.1 | -
MCTP1App: Murein crosslinking transpeptidase 1A:(A2pm->D-ala) (periplasm) | Two linked disacharide pentapeptide murein units (uncrosslinked, middle of chain) → D-Alanine + Two disacharide linked murein units, pentapeptide crosslinked tetrapeptide (A2pm->D-ala) (middle of chain) | periplasm | - | WP_067836944.1 or WP_067843281.1 | -
MDDCP1pp: Murein D,D-carboxypeptidase (murein5px4p) (periplasm) | H2O + Two disacharide linked murein units, pentapeptide crosslinked tetrapeptide (A2pm->D-ala) (middle of chain) → D-Alanine + Two disacharide linked murein units, tetrapeptide corsslinked tetrapeptide (A2pm->D-ala) (middle of chain) | periplasm | 3.4.16.4 | WP_067836649.1 | -
MCTP1Bpp: Murein crosslinking transpeptidase 1B:(A2pm->A2pm) (periplasm) | Two linked disacharide pentapeptide murein units (uncrosslinked, middle of chain) → D-Alanyl-D-alanine + Two disacharide linked murein units, pentapeptide corsslinked tripeptide (A2pm->A2pm) (middle of chain) | periplasm | - | WP_067843281.1 | -
MLDCP3App: Murein L,D-carboxypeptidase (murein5px3p) (periplasm) | H2O + Two disacharide linked murein units, pentapeptide corsslinked tripeptide (A2pm->A2pm) (middle of chain) → D-Alanyl-D-alanine + Two disacharide linked murein units, tripeptide crosslinked tripeptide (A2pm->A2pm) (middle of chain) | periplasm | 3.4.17.13 | - | -
MDDCP3pp: Murein D,D-carboxypeptidase (murein5p5p) (periplasm) | H2O + Two linked disacharide pentapeptide murein units (uncrosslinked, middle of chain) → D-Alanine + Two linked disacharide pentapeptide and tetrapeptide murein units (uncrosslinked, middle of chain) | periplasm | 3.4.16.4 | WP_067836649.1 | -
MDDCP4pp: Murein D,D-carboxypeptidase (murein5p4p) (periplasm) | H2O + Two linked disacharide pentapeptide and tetrapeptide murein units (uncrosslinked, middle of chain) → D-Alanine + Two linked disacharide tetrapeptide murein units (uncrosslinked, middle of chain) | periplasm | 3.4.16.4 | WP_067836649.1 | -

Genes: WP_067843867.1, WP_067836944.1, WP_067843281.1, WP_067836649.1, WP_067838846.1, WP_067841141.1